# Glycerophospholipid metabolism - Acinetobacter ursingii
KEGG pathway aug00564
Organism: Acinetobacter ursingii (Prokaryotes > Bacteria > other Gammaproteobacteria > Acinetobacter)
Genes are placed on KEGG's reference pathway by orthology. The organism may not use every step.
Only part of this genome's gene assignments is listed here.
Class: Metabolism > Lipid metabolism

## Phosphatidylethanolamine (PE) biosynthesis, PA => PS => PE (module M00093, complete in this genome)
1) Phosphatidate => CDP-diacylglycerol. CTP + Phosphatidate <=> Diphosphate + CDP-diacylglycerol (R01799, EC 2.7.7.41). Catalysed by phosphatidate cytidylyltransferase: URS_2894.
2) CDP-diacylglycerol => Phosphatidylserine. CDP-diacylglycerol + L-Serine <=> CMP + Phosphatidylserine (R01800, EC 2.7.8.8). Catalysed by CDP-diacylglycerol---serine O-phosphatidyltransferase: URS_0520.
3) Phosphatidylserine => Phosphatidylethanolamine. Phosphatidylserine <=> Phosphatidylethanolamine + CO2 (R02055, EC 4.1.1.65). Catalysed by phosphatidylserine decarboxylase: URS_1006.

## Further reactions
  1,2-Diacyl-sn-glycerol => Phosphatidate. ATP + 1,2-Diacyl-sn-glycerol <=> ADP + Phosphatidate (R02240, EC 2.7.1.107). Catalysed by diacylglycerol kinase (ATP): URS_2163.
  Phosphatidylcholine => Choline phosphate + 1,2-Diacyl-sn-glycerol. Phosphatidylcholine + H2O <=> 1,2-Diacyl-sn-glycerol + Choline phosphate (R01312, EC 3.1.4.3). Catalysed by phospholipase C: URS_1180.
  Phosphatidylcholine => 1-Acyl-sn-glycero-3-phosphocholine. Phosphatidylcholine + H2O <=> 1-Acyl-sn-glycero-3-phosphocholine + Fatty acid (R01315, EC 3.1.1.4). Catalysed by phospholipase A1/A2: URS_2555.
  Phosphatidylcholine => 2-Acyl-sn-glycero-3-phosphocholine. Phosphatidylcholine + H2O <=> 2-Acyl-sn-glycero-3-phosphocholine + Fatty acid (R01316, EC 3.1.1.32). Catalysed by phospholipase A1/A2: URS_2555.
  sn-Glycero-3-phosphocholine => sn-Glycerol 3-phosphate + Choline. sn-Glycero-3-phosphocholine + H2O <=> Choline + sn-Glycerol 3-phosphate (R01030, EC 3.1.4.46). Catalysed by glycerophosphoryl diester phosphodiesterase: URS_1592.
  sn-Glycerol 3-phosphate <=> Glycerone phosphate. sn-Glycerol 3-phosphate + NAD+ <=> Glycerone phosphate + NADH + H+ (R00842, EC 1.1.1.94). Catalysed by glycerol-3-phosphate dehydrogenase (NAD(P)+): URS_3001.
  sn-Glycerol 3-phosphate <=> Glycerone phosphate. sn-Glycerol 3-phosphate + NADP+ <=> Glycerone phosphate + NADPH + H+ (R00844, EC 1.1.1.94). Catalysed by glycerol-3-phosphate dehydrogenase (NAD(P)+): URS_3001.
  sn-Glycerol 3-phosphate <=> Glycerone phosphate. sn-Glycerol 3-phosphate + FAD <=> Glycerone phosphate + FADH2 (R00848, EC 1.1.5.3). Catalysed by glycerol-3-phosphate dehydrogenase: URS_2146.
  sn-Glycerol 3-phosphate => 1-Acyl-sn-glycerol 3-phosphate. sn-Glycerol 3-phosphate + Acyl-CoA <=> 1-Acyl-sn-glycerol 3-phosphate + CoA (R00851, EC 2.3.1.15). Catalysed by glycerol-3-phosphate O-acyltransferase: URS_0601.
  Phosphatidylserine => 2-Acyl-sn-glycero-3-phosphoserine. Phosphatidylserine + H2O <=> 2-Acyl-sn-glycero-3-phosphoserine + Fatty acid (R04034, EC 3.1.1.32). Catalysed by phospholipase A1/A2: URS_2555.
  Phosphatidylethanolamine => Ethanolamine phosphate + 1,2-Diacyl-sn-glycerol. Phosphatidylethanolamine + H2O <=> 1,2-Diacyl-sn-glycerol + Ethanolamine phosphate (R02052, EC 3.1.4.3). Catalysed by phospholipase C: URS_1180.
  Ethanolamine <=> Acetaldehyde. Ethanolamine <=> Acetaldehyde + Ammonia (R00749, EC 4.3.1.7). Catalysed by ethanolamine ammonia-lyase large subunit: URS_3230; ethanolamine ammonia-lyase small subunit: URS_3229.
  Phosphatidylethanolamine => 1-Acyl-sn-glycero-3-phosphoethanolamine. Phosphatidylethanolamine + H2O <=> 1-Acyl-sn-glycero-3-phosphoethanolamine + Fatty acid (R02053, EC 3.1.1.4). Catalysed by phospholipase A1/A2: URS_2555.
  sn-Glycero-3-phosphoethanolamine => Ethanolamine + sn-Glycerol 3-phosphate. sn-Glycero-3-phosphoethanolamine + H2O <=> Ethanolamine + sn-Glycerol 3-phosphate (R01470, EC 3.1.4.46). Catalysed by glycerophosphoryl diester phosphodiesterase: URS_1592.
  Phosphatidylethanolamine => 2-Acyl-sn-glycero-3-phosphoethanolamine. Phosphatidylethanolamine + H2O <=> 2-Acyl-sn-glycero-3-phosphoethanolamine + Fatty acid (R02054, EC 3.1.1.32). Catalysed by phospholipase A1/A2: URS_2555.
  CDP-diacylglycerol => Phosphatidylglycerophosphate. CDP-diacylglycerol + sn-Glycerol 3-phosphate <=> CMP + Phosphatidylglycerophosphate (R01801, EC 2.7.8.5). Catalysed by CDP-diacylglycerol---glycerol-3-phosphate 3-phosphatidyltransferase: URS_1393.
  Phosphatidylglycerophosphate => Phosphatidylglycerol. Phosphatidylglycerophosphate + H2O <=> Phosphatidylglycerol + Orthophosphate (R02029, EC 3.1.3.27). Catalysed by phosphatidylglycerophosphatase A: URS_1018.
  Phosphatidylglycerol => 1,2-Diacyl-sn-glycerol + 1,2-Diacyl-sn-glycerol. Phosphatidylglycerol + H2O <=> 1,2-Diacyl-sn-glycerol + sn-Glycerol 3-phosphate (R02027, EC 3.1.4.3). Catalysed by phospholipase C: URS_1180.

## Modules complete in this genome
  Phosphatidylethanolamine (PE) biosynthesis, PA => PS => PE (M00093)
